A KEGG organism pathway
Organism: Parabacteroides goldsteinii (Prokaryotes > Bacteria > Bacteroidota > Parabacteroides)
Projected from a reference pathway through KEGG orthologs, so not all of it need apply to this organism.

Reaction sequence 1 (genes listed for only part of it)
(1) L-Glutamate => N-Acetyl-L-glutamate. Reaction R00259. No gene is listed for this step.
(2) N-Acetyl-L-glutamate => N-Acetyl-L-glutamate 5-phosphate. ATP + N-Acetyl-L-glutamate <=> ADP + N-Acetyl-L-glutamate 5-phosphate (R02649, EC 2.7.2.8). Catalysed by acetylglutamate kinase: argB (K6V26_04560).
(3) N-Acetyl-L-glutamate 5-phosphate => N-Acetyl-L-glutamate 5-semialdehyde. N-Acetyl-L-glutamate 5-semialdehyde + Orthophosphate + NADP+ <=> N-Acetyl-L-glutamate 5-phosphate + NADPH + H+ (R03443, EC 1.2.1.38). Catalysed by N-acetyl-gamma-glutamyl-phosphate reductase: argC (K6V26_02345).
(4) N-Acetyl-L-glutamate 5-semialdehyde => N-Acetylornithine. N-Acetylornithine + 2-Oxoglutarate <=> N-Acetyl-L-glutamate 5-semialdehyde + L-Glutamate (R02283, EC 2.6.1.11). Catalysed by acetylornithine/N-succinyldiaminopimelate aminotransferase: K6V26_02340.
(5) N-Acetylornithine + Carbamoyl phosphate => N-Acetyl-L-citrulline. Reaction R07245. No gene is listed for this step.
(6) N-Acetyl-L-citrulline => L-Citrulline. N-Acetyl-L-citrulline + H2O <=> Acetate + L-Citrulline (R09107, EC 3.5.1.16). Catalysed by acetylornithine deacetylase: K6V26_23950.
(7) L-Citrulline + L-Aspartate => N-(L-Arginino)succinate. ATP + L-Citrulline + L-Aspartate <=> AMP + Diphosphate + N-(L-Arginino)succinate (R01954, EC 6.3.4.5). Catalysed by argininosuccinate synthase: K6V26_02350.
(8) N-(L-Arginino)succinate => L-Arginine + Fumarate. N-(L-Arginino)succinate <=> Fumarate + L-Arginine (R01086, EC 4.3.2.1). Catalysed by argininosuccinate lyase: argH (K6V26_17870).

Reaction sequence 2 (genes listed for only part of it)
(1) Ammonia => L-Glutamine. ATP + L-Glutamate + Ammonia <=> ADP + Orthophosphate + L-Glutamine (R00253, EC 6.3.1.2). Catalysed by glutamine synthetase: K6V26_04515, K6V26_12990, K6V26_16975.
(2) L-Glutamine => Carbamoyl phosphate. 2 ATP + L-Glutamine + HCO3- + H2O <=> 2 ADP + Orthophosphate + L-Glutamate + Carbamoyl phosphate (R00575, EC 6.3.5.5). Catalysed by carbamoyl-phosphate synthase large subunit: carB (K6V26_12835), carB (K6V26_19660); carbamoyl-phosphate synthase small subunit: carA (K6V26_12840).
(3) Carbamoyl phosphate => L-Citrulline. Reaction R01398. No gene is listed for this step.
(4) L-Citrulline => N-(L-Arginino)succinate. Reaction R01954 (K6V26_02350), as in step 7 of reaction sequence 1.
(5) N-(L-Arginino)succinate => L-Arginine. Reaction R01086 (argH), as in step 8 of reaction sequence 1.
(6) L-Arginine => CO2 + Ammonia. Reaction R13308. No gene is listed for this step.

Further reactions
  N-Acetylornithine => L-Ornithine. N-Acetylornithine + H2O <=> Acetate + L-Ornithine (R00669, EC 3.5.1.16). Catalysed by acetylornithine deacetylase: K6V26_23950.
  L-Arginine => L-Ornithine + Urea. L-Arginine + H2O <=> L-Ornithine + Urea (R00551, EC 3.5.3.1). Catalysed by arginase: rocF (K6V26_19805).
  L-Glutamate <=> Ammonia. L-Glutamate + NADP+ + H2O <=> 2-Oxoglutarate + Ammonia + NADPH + H+ (R00248, EC 1.4.1.4). Catalysed by glutamate dehydrogenase (NADP+): K6V26_15935, gdhA (K6V26_16165).
  L-Glutamine => Ammonia. L-Glutamine + H2O <=> L-Glutamate + Ammonia (R00256, EC 3.5.1.2, 6.3.5.5). Catalysed by glutaminase: glsA (K6V26_22440); carbamoyl-phosphate synthase large subunit: carB; carbamoyl-phosphate synthase small subunit: carA.
  2-Oxoglutarate => L-Glutamate. L-Aspartate + 2-Oxoglutarate <=> Oxaloacetate + L-Glutamate (R00355, EC 2.6.1.1). Catalysed by aspartate aminotransferase: K6V26_02470, K6V26_18975.

Name of this pathway: Arginine biosynthesis - Parabacteroides goldsteinii
KEGG pathway pgol00220
Class: Metabolism > Amino acid metabolism
